One subsystem of Williamsia_sp__Leaf354_SEED_model (roschlec/phdproject), a genome-scale metabolic model of Williamsia sp. Leaf354: 10 reactions and 14 genes.
The model file names no subsystems; reactions are grouped by the subsystem or pathway that their identifiers have in BiGG, VMH, KEGG or MetaCyc, so a group may be only a fragment of its pathway.

- NADP + 5-Methyltetrahydrofolate <=> NADPH + H+ + 5-10-Methylenetetrahydrofolate in the cytosol_0. 5-methyltetrahydrofolate:NADP+ oxidoreductase (EC 1.5.1.20), encoded by fig|1736349.4.peg.94 or fig|1736349.4.peg.2460.
- NADP + 5-10-Methylenetetrahydrofolate <=> NADPH + 5-10-Methenyltetrahydrofolate in the cytosol_0. 5,10-methylenetetrahydrofolate:NADP+ oxidoreductase (EC 1.5.1.5), encoded by fig|1736349.4.peg.3068 and fig|1736349.4.peg.3068.
- H2O + 5-10-Methenyltetrahydrofolate <=> H+ + 10-Formyltetrahydrofolate in the cytosol_0. 5,10-Methenyltetrahydrofolate 5-hydrolase(decyclizing) (EC 3.5.4.9), encoded by fig|1736349.4.peg.3068 and fig|1736349.4.peg.3068.
- 2 H+ + Tetrahydrofolate + N-Formyl-GAR <=> H2O + 5-10-Methenyltetrahydrofolate + GAR in the cytosol_0. rxn03005 (EC 2.1.2.2), encoded by fig|1736349.4.peg.3363 or fig|1736349.4.peg.2713.
- H2O + 5-10-Methenyltetrahydrofolate <=> H+ + 5-Formyltetrahydrofolate in the cytosol_0. S Aminomethyldihydrolipoylprotein 6S tetrahydrofolate aminomethyltransferase ammonia forming (EC 2.1.2.10), encoded by fig|1736349.4.peg.2713 or fig|1736349.4.peg.3363.
- L-Glutamate + 5-Formyltetrahydrofolate <=> H+ + Tetrahydrofolate + N-Formyl-L-glutamate in the cytosol_0. 5-Formyltetrahydrofolate:L-glutamate N-formiminotransferase (EC 2.1.2.5), encoded by fig|1736349.4.peg.1940.
- NADP + Tetrahydrofolate <=> NADPH + H+ + Dihydrofolate in the cytosol_0. 5,6,7,8-Tetrahydrofolate:NADP+ oxidoreductase (EC 1.5.1.3), encoded by fig|1736349.4.peg.404 or fig|1736349.4.peg.1761 or fig|1736349.4.peg.60 or fig|1736349.4.peg.3508 or fig|1736349.4.peg.1433 or fig|1736349.4.peg.2100.
- NADP + Dihydrofolate <=> NADPH + H+ + Folate in the cytosol_0. Dihydrofolate:NADP+ oxidoreductase (EC 1.5.1.3), encoded by fig|1736349.4.peg.404 or fig|1736349.4.peg.1761 or fig|1736349.4.peg.3508 or fig|1736349.4.peg.60 or fig|1736349.4.peg.2100 or fig|1736349.4.peg.1433.
- ATP + 5-Formyltetrahydrofolate => ADP + Phosphate + 5-10-Methenyltetrahydrofolate in the cytosol_0. 5-Formyltetrahydrofolate cyclo-ligase (ADP-forming) (EC 6.3.3.2), encoded by fig|1736349.4.peg.3301 or fig|1736349.4.peg.3147.
- NAD + 5-Methyltetrahydrofolate <=> NADH + H+ + 5-10-Methylenetetrahydrofolate in the cytosol_0. 5-methyltetrahydrofolate:NAD+ oxidoreductase (EC 1.5.1.20), encoded by fig|1736349.4.peg.94 or fig|1736349.4.peg.2460.

Subsystem: One carbon pool by folate